A KEGG organism pathway
Organism: Altererythrobacter rubellus (Prokaryotes > Bacteria > Alphaproteobacteria > Altererythrobacter)
Projected from a reference pathway through KEGG orthologs, so not all of it need apply to this organism.
Only part of this genome's gene assignments is listed here.

Reactions
  UDP-2-acetamido-2,6-dideoxy-beta-L-talose <=> UDP-N-acetyl-beta-L-fucosamine (R10676, EC 5.1.3.28). Catalysed by UDP-N-acetyl-L-fucosamine synthase: wecB (QQX03_02260).
  D-Mannose 1-phosphate <=> GDP-mannose. GTP + D-Mannose 1-phosphate <=> Diphosphate + GDP-mannose (R00885, EC 2.7.7.13). Catalysed by mannose-1-phosphate guanylyltransferase / mannose-6-phosphate isomerase: QQX03_02135.
  D-Glucose 1-phosphate <=> UDP-glucose. UTP + D-Glucose 1-phosphate <=> Diphosphate + UDP-glucose (R00289, EC 2.7.7.9). Catalysed by UTP--glucose-1-phosphate uridylyltransferase: galU (QQX03_01160).
  N-Acetyl-alpha-D-glucosamine 1-phosphate => UDP-N-acetyl-alpha-D-glucosamine. UTP + N-Acetyl-alpha-D-glucosamine 1-phosphate <=> Diphosphate + UDP-N-acetyl-alpha-D-glucosamine (R00416, EC 2.7.7.23). Catalysed by bifunctional UDP-N-acetylglucosamine pyrophosphorylase / glucosamine-1-phosphate N-acetyltransferase: glmU (QQX03_05025).

The pathway described above: O-Antigen nucleotide sugar biosynthesis - Altererythrobacter rubellus
KEGG pathway arue00541
Class: Metabolism > Glycan biosynthesis and metabolism
